AGORA2 Coprococcus eutactus ERR1022287: Exchange/demand reaction
Organism: Coprococcus eutactus ERR1022287
127 reactions and 111 genes.

1. Demand for ATP, Cytosolic (DM_atp_c_)
   ATP + H2O -> ADP + H+ + phosphate  (cytosol)

2. DNA replication (dreplication)
   -> DNA replication  (cytosol)
   Genes: unknown gene and ERR1022287.contigs.RAST.CDS.2336 and ERR1022287.contigs.RAST.CDS.2167 and ERR1022287.contigs.RAST.CDS.2599 and ERR1022287.contigs.RAST.CDS.2788 and unknown gene and (ERR1022287.contigs.RAST.CDS.1713 or ERR1022287.contigs.RAST.CDS.2594) and (ERR1022287.contigs.RAST.CDS.1017 or ERR1022287.contigs.RAST.CDS.1566) and ERR1022287.contigs.RAST.CDS.1505 and (ERR1022287.contigs.RAST.CDS.1342 or ERR1022287.contigs.RAST.CDS.2848) and ERR1022287.contigs.RAST.CDS.2180 and ERR1022287.contigs.RAST.CDS.1912 and (ERR1022287.contigs.RAST.CDS.1029 or ERR1022287.contigs.RAST.CDS.326 or ERR1022287.contigs.RAST.CDS.1334) and (ERR1022287.contigs.RAST.CDS.2454 or ERR1022287.contigs.RAST.CDS.1670) and (ERR1022287.contigs.RAST.CDS.1714 or ERR1022287.contigs.RAST.CDS.2593) and (ERR1022287.contigs.RAST.CDS.2452 or ERR1022287.contigs.RAST.CDS.2486) and ERR1022287.contigs.RAST.CDS.2677 and ERR1022287.contigs.RAST.CDS.2597 and ERR1022287.contigs.RAST.CDS.1873 and unknown gene and ERR1022287.contigs.RAST.CDS.1911 and ERR1022287.contigs.RAST.CDS.1647 and unknown gene

3. Protein biosynthesis (pbiosynthesis)
   -> Protein biosynthesis  (cytosol)
   Genes: ERR1022287.contigs.RAST.CDS.770 and ERR1022287.contigs.RAST.CDS.749 and ERR1022287.contigs.RAST.CDS.763 and (ERR1022287.contigs.RAST.CDS.2723 or ERR1022287.contigs.RAST.CDS.996) and ERR1022287.contigs.RAST.CDS.577 and ERR1022287.contigs.RAST.CDS.771 and ERR1022287.contigs.RAST.CDS.779 and ERR1022287.contigs.RAST.CDS.383 and ERR1022287.contigs.RAST.CDS.208 and ERR1022287.contigs.RAST.CDS.1744 and ERR1022287.contigs.RAST.CDS.213 and ERR1022287.contigs.RAST.CDS.758 and ERR1022287.contigs.RAST.CDS.2826 and ERR1022287.contigs.RAST.CDS.769 and ERR1022287.contigs.RAST.CDS.2610 and ERR1022287.contigs.RAST.CDS.2600 and ERR1022287.contigs.RAST.CDS.1876 and ERR1022287.contigs.RAST.CDS.74 and ERR1022287.contigs.RAST.CDS.2760 and ERR1022287.contigs.RAST.CDS.1814 and ERR1022287.contigs.RAST.CDS.754 and ERR1022287.contigs.RAST.CDS.2372 and ERR1022287.contigs.RAST.CDS.1649 and ERR1022287.contigs.RAST.CDS.209 and ERR1022287.contigs.RAST.CDS.2111 and ERR1022287.contigs.RAST.CDS.2557 and ERR1022287.contigs.RAST.CDS.2176 and ERR1022287.contigs.RAST.CDS.2389 and unknown gene and ERR1022287.contigs.RAST.CDS.760 and ERR1022287.contigs.RAST.CDS.762 and ERR1022287.contigs.RAST.CDS.980 and ERR1022287.contigs.RAST.CDS.2487 and ERR1022287.contigs.RAST.CDS.1861 and unknown gene and ERR1022287.contigs.RAST.CDS.755 and ERR1022287.contigs.RAST.CDS.756 and ERR1022287.contigs.RAST.CDS.746 and ERR1022287.contigs.RAST.CDS.751 and ERR1022287.contigs.RAST.CDS.917 and ERR1022287.contigs.RAST.CDS.1499 and ERR1022287.contigs.RAST.CDS.2335 and ERR1022287.contigs.RAST.CDS.747 and ERR1022287.contigs.RAST.CDS.968 and ERR1022287.contigs.RAST.CDS.757 and ERR1022287.contigs.RAST.CDS.2388 and ERR1022287.contigs.RAST.CDS.2485 and ERR1022287.contigs.RAST.CDS.1863 and ERR1022287.contigs.RAST.CDS.930 and ERR1022287.contigs.RAST.CDS.745 and ERR1022287.contigs.RAST.CDS.744 and ERR1022287.contigs.RAST.CDS.2390 and ERR1022287.contigs.RAST.CDS.772 and ERR1022287.contigs.RAST.CDS.753 and ERR1022287.contigs.RAST.CDS.2098 and ERR1022287.contigs.RAST.CDS.70 and unknown gene and ERR1022287.contigs.RAST.CDS.1706 and ERR1022287.contigs.RAST.CDS.761 and ERR1022287.contigs.RAST.CDS.2614 and unknown gene and ERR1022287.contigs.RAST.CDS.215 and ERR1022287.contigs.RAST.CDS.759 and ERR1022287.contigs.RAST.CDS.764 and ERR1022287.contigs.RAST.CDS.929 and ERR1022287.contigs.RAST.CDS.1762 and ERR1022287.contigs.RAST.CDS.1815 and (ERR1022287.contigs.RAST.CDS.1394 or ERR1022287.contigs.RAST.CDS.632) and ERR1022287.contigs.RAST.CDS.752 and ERR1022287.contigs.RAST.CDS.750 and ERR1022287.contigs.RAST.CDS.680 and ERR1022287.contigs.RAST.CDS.1925 and ERR1022287.contigs.RAST.CDS.2371 and ERR1022287.contigs.RAST.CDS.780 and ERR1022287.contigs.RAST.CDS.748 and ERR1022287.contigs.RAST.CDS.400 and ERR1022287.contigs.RAST.CDS.774

4. RNA transcription (rtranscription)
   -> RNA transcription  (cytosol)
   Genes: ERR1022287.contigs.RAST.CDS.212 and unknown genes and ERR1022287.contigs.RAST.CDS.1674 and ERR1022287.contigs.RAST.CDS.773 and ERR1022287.contigs.RAST.CDS.1028 and ERR1022287.contigs.RAST.CDS.1874 and ERR1022287.contigs.RAST.CDS.2601 and unknown gene and ERR1022287.contigs.RAST.CDS.211 and ERR1022287.contigs.RAST.CDS.2576 and ERR1022287.contigs.RAST.CDS.1709

Boundary reactions, cytosol, leaves the system: 4-Hydroxy-benzyl alcohol; 5-deoxyribose; Hydroquinone; Biotin.

Boundary reactions, cytosol, both ways: 4,5-dihydroxy-2,3-pentanedione; Produced biomass; Peptidoglycan polymer (n-1 subunits).

Boundary reactions, extracellular space, both ways: meso-2,6-Diaminoheptanedioate; Acetate; N-acetyl-D-glucosamine; Adenosylcobalamin; L-alanine; L-alanyl-L-aspartate; L-alanyl-L-glutamine; L-alanyl-L-glutamate; L-alanylglycine; L-alanyl-L-histidine; L-alanyl-L-leucine; L-alanyl-L-threonine; L-arabinose; Arabinotriose; Arbutin; beta-glucans; Biotin; Butyrate; calcium(2+); Cob(I)alamin; Cob(II)alamin; Cadmium; cellobiose; L-cysteinylglycine; Chloride; Carbon dioxide; Co2+; chromate; Cu2+; 2-deoxy-D-ribose; Fe2+; Fe3+; Folate; Formate; D-Fructose; D-Galactose; Galactan (ECMDB21653); Carob galactomannan; galactitol; D-Glucosamine; D-glucose; Konjac glucomannan; L-glutamine; L-glutamate; Glycyl-L-asparagine; Glycyl-L-aspartate; Gly-Cys; Glycyl-L-glutamine; Glycyl-L-glutamate; Glycylleucine; Glycyl-L-methionine; Glycylphenylalanine; Glycylproline; Glycyl-L-tyrosine; proton; Hydrogen; Water; Hg2+; Hypoxanthine; L-isoleucine; potassium; Kestose (2 fru, 1 glc inulin-type fructo-oligosaccharide); Kestopentaose (4 fru, 1 glc inulin-type fructo-oligosaccharide); Kestotetraose (3 fru, 1 glc inulin-type fructo-oligosaccharide); D-lactate; Lactose; L-leucine; Lichenin from Icelandic moss; Laminaribiose; laminarin (n=30 repeat units, beta -1,3 glc); Maltose; Maltohexaose; maltotriose; D-Mannose; mannotriose (beta-1,4); Melibiose; L-methionine; L-methionyl-L-alanine; magnesium; Mn2+; D-Mannitol; Menaquinone 7; Sodium; Ammonium; NMN; O2; octadecanoate (n-C18:0); Lead; L-phenylalanine; Protoheme; hydrogenphosphate; (R)-Pantothenate; Propionate; Diphosphate; L-proline; Putrescine; pullulan (n=1200 repeat units, alpha-1,4 and alph-1,6 bounds); Raffinose; D-ribose; Salicin; D-glucitol; sulfate; Spermidine; starch, structure 1 (1,6-{7[1,4-Glc], 4[1,4-Glc]}); starch, structure 2 (1,6-{2[1,4-Glc], [1,4-Glc]}); Stachyose; Succinate; Sucrose; L-threonine; Trehalose; thiosulfate(2-); L-tyrosine; uracil; L-valine; Xanthine; Zinc.

Genes: ERR1022287.contigs.RAST.CDS.2336, ERR1022287.contigs.RAST.CDS.2167, ERR1022287.contigs.RAST.CDS.2599, ERR1022287.contigs.RAST.CDS.2788, ERR1022287.contigs.RAST.CDS.1713, ERR1022287.contigs.RAST.CDS.2594, ERR1022287.contigs.RAST.CDS.1017, ERR1022287.contigs.RAST.CDS.1566, ERR1022287.contigs.RAST.CDS.1505, ERR1022287.contigs.RAST.CDS.1342, ERR1022287.contigs.RAST.CDS.2848, ERR1022287.contigs.RAST.CDS.2180, ERR1022287.contigs.RAST.CDS.1912, ERR1022287.contigs.RAST.CDS.1029, ERR1022287.contigs.RAST.CDS.326, ERR1022287.contigs.RAST.CDS.1334, ERR1022287.contigs.RAST.CDS.2454, ERR1022287.contigs.RAST.CDS.1670, ERR1022287.contigs.RAST.CDS.1714, ERR1022287.contigs.RAST.CDS.2593, ERR1022287.contigs.RAST.CDS.2452, ERR1022287.contigs.RAST.CDS.2486, ERR1022287.contigs.RAST.CDS.2677, ERR1022287.contigs.RAST.CDS.2597, ERR1022287.contigs.RAST.CDS.1873, ERR1022287.contigs.RAST.CDS.1911, ERR1022287.contigs.RAST.CDS.1647, ERR1022287.contigs.RAST.CDS.770, ERR1022287.contigs.RAST.CDS.749, ERR1022287.contigs.RAST.CDS.763, ERR1022287.contigs.RAST.CDS.2723, ERR1022287.contigs.RAST.CDS.996, ERR1022287.contigs.RAST.CDS.577, ERR1022287.contigs.RAST.CDS.771, ERR1022287.contigs.RAST.CDS.779, ERR1022287.contigs.RAST.CDS.383, ERR1022287.contigs.RAST.CDS.208, ERR1022287.contigs.RAST.CDS.1744, ERR1022287.contigs.RAST.CDS.213, ERR1022287.contigs.RAST.CDS.758, ERR1022287.contigs.RAST.CDS.2826, ERR1022287.contigs.RAST.CDS.769, ERR1022287.contigs.RAST.CDS.2610, ERR1022287.contigs.RAST.CDS.2600, ERR1022287.contigs.RAST.CDS.1876, ERR1022287.contigs.RAST.CDS.74, ERR1022287.contigs.RAST.CDS.2760, ERR1022287.contigs.RAST.CDS.1814, ERR1022287.contigs.RAST.CDS.754, ERR1022287.contigs.RAST.CDS.2372, ERR1022287.contigs.RAST.CDS.1649, ERR1022287.contigs.RAST.CDS.209, ERR1022287.contigs.RAST.CDS.2111, ERR1022287.contigs.RAST.CDS.2557, ERR1022287.contigs.RAST.CDS.2176, ERR1022287.contigs.RAST.CDS.2389, ERR1022287.contigs.RAST.CDS.760, ERR1022287.contigs.RAST.CDS.762, ERR1022287.contigs.RAST.CDS.980, ERR1022287.contigs.RAST.CDS.2487, ERR1022287.contigs.RAST.CDS.1861, ERR1022287.contigs.RAST.CDS.755, ERR1022287.contigs.RAST.CDS.756, ERR1022287.contigs.RAST.CDS.746, ERR1022287.contigs.RAST.CDS.751, ERR1022287.contigs.RAST.CDS.917, ERR1022287.contigs.RAST.CDS.1499, ERR1022287.contigs.RAST.CDS.2335, ERR1022287.contigs.RAST.CDS.747, ERR1022287.contigs.RAST.CDS.968, ERR1022287.contigs.RAST.CDS.757, ERR1022287.contigs.RAST.CDS.2388, ERR1022287.contigs.RAST.CDS.2485, ERR1022287.contigs.RAST.CDS.1863, ERR1022287.contigs.RAST.CDS.930, ERR1022287.contigs.RAST.CDS.745, ERR1022287.contigs.RAST.CDS.744, ERR1022287.contigs.RAST.CDS.2390, ERR1022287.contigs.RAST.CDS.772, ERR1022287.contigs.RAST.CDS.753, ERR1022287.contigs.RAST.CDS.2098, ERR1022287.contigs.RAST.CDS.70, ERR1022287.contigs.RAST.CDS.1706, ERR1022287.contigs.RAST.CDS.761, ERR1022287.contigs.RAST.CDS.2614, ERR1022287.contigs.RAST.CDS.215, ERR1022287.contigs.RAST.CDS.759, ERR1022287.contigs.RAST.CDS.764, ERR1022287.contigs.RAST.CDS.929, ERR1022287.contigs.RAST.CDS.1762, ERR1022287.contigs.RAST.CDS.1815, ERR1022287.contigs.RAST.CDS.1394, ERR1022287.contigs.RAST.CDS.632, ERR1022287.contigs.RAST.CDS.752, ERR1022287.contigs.RAST.CDS.750, ERR1022287.contigs.RAST.CDS.680, ERR1022287.contigs.RAST.CDS.1925, ERR1022287.contigs.RAST.CDS.2371, ERR1022287.contigs.RAST.CDS.780, ERR1022287.contigs.RAST.CDS.748, ERR1022287.contigs.RAST.CDS.400, ERR1022287.contigs.RAST.CDS.774, ERR1022287.contigs.RAST.CDS.212, ERR1022287.contigs.RAST.CDS.1674, ERR1022287.contigs.RAST.CDS.773, ERR1022287.contigs.RAST.CDS.1028, ERR1022287.contigs.RAST.CDS.1874, ERR1022287.contigs.RAST.CDS.2601, ERR1022287.contigs.RAST.CDS.211, ERR1022287.contigs.RAST.CDS.2576, ERR1022287.contigs.RAST.CDS.1709